Phenylalanine, tyrosine and tryptophan biosynthesis - Tenacibaculum mesophilum
KEGG pathway tmp00400
Organism: Tenacibaculum mesophilum (Prokaryotes > Bacteria > Bacteroidota > Tenacibaculum)
Projected from a reference pathway through KEGG orthologs, so not all of it need apply to this organism.
Only part of this genome's gene assignments is listed here.
Class: Metabolism > Amino acid metabolism

## Tryptophan biosynthesis, chorismate => tryptophan (module M00023, complete in this genome)
1) Chorismate => Anthranilate. Chorismate + Ammonia <=> Anthranilate + Pyruvate + H2O (R00985, EC 4.1.3.27). Catalysed by anthranilate synthase component I: F9Y86_11250; anthranilate synthase component II: F9Y86_11255. Alternatively: Chorismate + L-Glutamine <=> Anthranilate + Pyruvate + L-Glutamate (R00986, EC 4.1.3.27). Catalysed by anthranilate synthase component I: F9Y86_11250; anthranilate synthase component II: F9Y86_11255.
2) Anthranilate <=> N-(5-Phospho-D-ribosyl)anthranilate. N-(5-Phospho-D-ribosyl)anthranilate + Diphosphate <=> Anthranilate + 5-Phospho-alpha-D-ribose 1-diphosphate (R01073, EC 2.4.2.18). Catalysed by anthranilate phosphoribosyltransferase: trpD (F9Y86_11260).
3) N-(5-Phospho-D-ribosyl)anthranilate <=> 1-(2-Carboxyphenylamino)-1-deoxy-D-ribulose 5-phosphate (R03509, EC 5.3.1.24). Catalysed by phosphoribosylanthranilate isomerase: F9Y86_11275.
4) 1-(2-Carboxyphenylamino)-1-deoxy-D-ribulose 5-phosphate <=> Indoleglycerol phosphate. 1-(2-Carboxyphenylamino)-1-deoxy-D-ribulose 5-phosphate <=> Indoleglycerol phosphate + CO2 + H2O (R03508, EC 4.1.1.48). Catalysed by indole-3-glycerol phosphate synthase: trpC (F9Y86_11270).
5) Indoleglycerol phosphate <=> L-Tryptophan. L-Serine + Indoleglycerol phosphate <=> L-Tryptophan + D-Glyceraldehyde 3-phosphate + H2O (R02722, EC 4.2.1.20). Catalysed by tryptophan synthase alpha chain: F9Y86_11285; tryptophan synthase beta chain: trpB (F9Y86_11280).

## Shikimate pathway, phosphoenolpyruvate + erythrose-4P => chorismate (module M00022, partly present)
1) Phosphoenolpyruvate + D-Erythrose 4-phosphate => 2-Dehydro-3-deoxy-D-arabino-heptonate 7-phosphate. Reaction R01826.
2) 2-Dehydro-3-deoxy-D-arabino-heptonate 7-phosphate => 3-Dehydroquinate. 2-Dehydro-3-deoxy-D-arabino-heptonate 7-phosphate <=> 3-Dehydroquinate + Orthophosphate (R03083, EC 4.2.3.4). Catalysed by 3-dehydroquinate synthase: aroB (F9Y86_00680).
3) 3-Dehydroquinate <=> 3-Dehydroshikimate. 3-Dehydroquinate <=> 3-Dehydroshikimate + H2O (R03084, EC 4.2.1.10). Catalysed by 3-dehydroquinate dehydratase II: aroQ (F9Y86_15165).
4) 3-Dehydroshikimate <=> Shikimate. Reaction R02413.
5) Shikimate => Shikimate 3-phosphate. ATP + Shikimate <=> ADP + Shikimate 3-phosphate (R02412, EC 2.7.1.71). Catalysed by shikimate kinase: F9Y86_00370.
6) Shikimate 3-phosphate <=> 5-O-(1-Carboxyvinyl)-3-phosphoshikimate. Phosphoenolpyruvate + Shikimate 3-phosphate <=> Orthophosphate + 5-O-(1-Carboxyvinyl)-3-phosphoshikimate (R03460, EC 2.5.1.19). Catalysed by 3-phosphoshikimate 1-carboxyvinyltransferase: F9Y86_10705.
7) 5-O-(1-Carboxyvinyl)-3-phosphoshikimate => Chorismate. 5-O-(1-Carboxyvinyl)-3-phosphoshikimate <=> Chorismate + Orthophosphate (R01714, EC 4.2.3.5). Catalysed by chorismate synthase: aroC (F9Y86_02990).

## Phenylalanine biosynthesis, chorismate => phenylpyruvate => phenylalanine (module M00024, partly present)
1) Chorismate <=> Prephenate (R01715, EC 5.4.99.5). Catalysed by chorismate mutase: F9Y86_10510.
2) Prephenate => Phenylpyruvate. Prephenate <=> Phenylpyruvate + H2O + CO2 (R01373, EC 4.2.1.51). Catalysed by prephenate dehydratase: F9Y86_10525.
3) Phenylpyruvate <=> L-Phenylalanine. L-Phenylalanine + 2-Oxoglutarate <=> Phenylpyruvate + L-Glutamate (R00694, EC 2.6.1.1, 2.6.1.9). Catalysed by aspartate aminotransferase: F9Y86_01495, F9Y86_06285; histidinol-phosphate aminotransferase: hisC (F9Y86_00845).

## Tyrosine biosynthesis, chorismate => HPP => tyrosine (module M00025, partly present)
1) Chorismate <=> Prephenate. Reaction R01715 (F9Y86_10510), as in step 1 of module M00024.
2) Prephenate <=> 3-(4-Hydroxyphenyl)pyruvate. Prephenate + NAD+ <=> 3-(4-Hydroxyphenyl)pyruvate + CO2 + NADH + H+ (R01728, EC 1.3.1.12). Catalysed by prephenate dehydrogenase: F9Y86_10515.
3) 3-(4-Hydroxyphenyl)pyruvate <=> L-Tyrosine. L-Tyrosine + 2-Oxoglutarate <=> 3-(4-Hydroxyphenyl)pyruvate + L-Glutamate (R00734, EC 2.6.1.1, 2.6.1.9). Catalysed by aspartate aminotransferase: F9Y86_01495, F9Y86_06285; histidinol-phosphate aminotransferase: hisC.

## Further reactions
- L-Arogenate => L-Phenylalanine. L-Arogenate <=> L-Phenylalanine + H2O + CO2 (R00691, EC 4.2.1.51). Catalysed by prephenate dehydratase: F9Y86_10525.
- Indoleglycerol phosphate <=> Indole. Indoleglycerol phosphate <=> Indole + D-Glyceraldehyde 3-phosphate (R02340, EC 4.2.1.20). Catalysed by tryptophan synthase alpha chain: F9Y86_11285; tryptophan synthase beta chain: trpB.
- Indole => L-Tryptophan. L-Serine + Indole <=> L-Tryptophan + H2O (R00674, EC 4.2.1.20). Catalysed by tryptophan synthase alpha chain: F9Y86_11285; tryptophan synthase beta chain: trpB.
- L-Phenylalanine => L-Tyrosine. Tetrahydrobiopterin + L-Phenylalanine + Oxygen <=> Dihydrobiopterin + L-Tyrosine + H2O (R01795, EC 1.14.16.1). Catalysed by phenylalanine-4-hydroxylase: F9Y86_09710.

## Modules complete in this genome
- Tryptophan biosynthesis, chorismate => tryptophan (M00023)
